A KEGG organism pathway
Organism: Rhinolophus hipposideros (lesser horseshoe bat) (Eukaryotes > Animals > Mammals > Chiroptera)
Projected from a reference pathway through KEGG orthologs, so not all of it need apply to this organism.
Only part of this genome's gene assignments is listed here.

Interactions and regulation (reference wiring, genes placed by orthology):
- Key: -> activation, -| inhibition, => induced expression, =| repressed expression, --- binding, -+- dissociation, ..> indirect effect, -/- lost interaction, ... state change.
- L-Glutamate is linked to GRM5, GRM3/GRM6, GRIN2A/GRIN2C/GRIN2D, GRIA2/GRIA3/GRIA4, GRIK1 group (GRIK1, GRIK3, GRIK4, GRIK5) and SLC1A7 (relation type not given)
- GRM5 -> LOC308504853; LOC308490892/LOC308490893
- LOC308504853 -> PLCB4 group (PLCB4, PLCB1, PLCB2, PLCB3)
- PLCB4 group is linked to PRKCA/PRKCB/PRKCG via Diacylglycerol
- LOC308490892/LOC308490893 -> ADCY1 group (ADCY1, ADCY2, ADCY3, ADCY5, ADCY4)
- ADCY1 group is linked to PRKACB/PRKACA via 3',5'-Cyclic AMP
- GRM3/GRM6 -> GNB5 group (GNB5, GNG11, GNG12, GNG14, LOC308488620, LOC308506220, LOC308507206)
- GNB5 group -| ADCY1 group
- Calcium cation/Sodium cation is linked to GRIN2A/GRIN2C/GRIN2D (relation type not given)
- Sodium cation is linked to GRIA2/GRIA3/GRIA4 (relation type not given)
- L-Adrenaline/L-Noradrenaline is linked to ADRA1D/ADRA1B, ADRB1, ADRA2B/ADRA2C and SLC6A2 (relation type not given)
- ADRA1D/ADRA1B -> GNA11/LOC308504853
- GNA11/LOC308504853 -> PLCB4 group
- ADRA2B/ADRA2C -> GNB5 group
- ADRB1 -> LOC308490892/LOC308490893
- Sodium cation/Calcium cation is linked to GRIK1 group (relation type not given)
- Histamine is linked to HRH1 and HRH3 (relation type not given)
- HRH3 -> GNB5 group
- HRH1 -> GNA11/LOC308504853
- 4-Aminobutanoate is linked to GABRA6 group (GABRA6, GABRA1, GABRA5, GABRA3, GABRA4, GABRB2, GABRB3, GABRB1, GABRD, GABRE, GABRG2, GABRG3, GABRG1, GABRP, GABRQ) (relation type not given)
- Glycine is linked to GLRA3 and SLC6A9/SLC6A5 (relation type not given)
- Cl- is linked to GLRA3 (relation type not given)
- 4-Aminobutanoate is linked to SLC32A1 (relation type not given)
- ATP/ADP/UTP is linked to P2RY1/P2RY2/P2RY4 (relation type not given)
- P2RY1/P2RY2/P2RY4 -> GNA11/LOC308504853
- Acetylcholine is linked to CHRM1, CHRM2 and CHRNA7 (relation type not given)
- CHRM2 -> GNB5 group
- CHRM1 -> GNA11/LOC308504853
- Glycine is linked to SLC32A1 (relation type not given)
- ADP/UDP-glucose is linked to P2RY12 (relation type not given)
- P2RY12 -> GNB5 group
- ATP is linked to P2RX2 group (P2RX2, P2RX3, P2RX4, P2RX5, P2RX6) (relation type not given)
- Adenosine is linked to ADORA2A (relation type not given)
- ADORA2A -> GNB5 group
- Sodium cation/Calcium cation is linked to P2RX2 group (relation type not given)
- Sodium cation/Calcium cation is linked to CHRNA7 (relation type not given)
- POMC -> MC4R
- MC4R -> LOC308490892/LOC308490893
- Dopamine is linked to DRD4 and SLC6A3 (relation type not given)
- DRD4 -> GNB5 group
- GNB5 group -| ADCY5
- GNAL/LOC308490892/LOC308490893 -> ADCY5
- ADCY5 is linked to PRKACB/PRKACA via 3',5'-Cyclic AMP
- AGRP -| MC4R
- POMC -> OPRD1/OPRM1
- OPRD1/OPRM1 -> GNB5 group
- Serotonin is linked to HTR2A/HTR2B, HTR6, HTR1B group (HTR1B, HTR1E, HTR1A, HTR1D, HTR1F, HTR5A, LOC308498843) and HTR3B/HTR3A/LOC308508304 (relation type not given)
- HTR1B group -> GNB5 group
- HTR6 -> LOC308490892/LOC308490893
- HTR2A/HTR2B -> GNA11/LOC308504853
- Sodium cation is linked to HTR3B/HTR3A/LOC308508304 (relation type not given)

Genes:
- ACHE (308499607): acetylcholinesterase [K01049; EC 3.1.1.7]
- PRKCA (308488212): classical protein kinase C alpha type [K02677; EC 2.7.11.13]
- CHRM1 (308503176): muscarinic acetylcholine receptor M1 [K04129]
- CHRM2 (308492776): muscarinic acetylcholine receptor M2 [K04130]
- ADRA1B (308491378): adrenergic receptor alpha-1B [K04136]
- ADRA1D (308490928): adrenergic receptor alpha-1D [K04137]
- ADRA2B (308505771): adrenergic receptor alpha-2B [K04139]
- ADRA2C (308498657): adrenergic receptor alpha-2C [K04140]
- ADRB1 (308508276): adrenergic receptor beta-1 [K04141]
- DRD4 (308503498): dopamine receptor D4 [K04147]
- HRH1 (308507545): histamine receptor H1 [K04149]
- HRH3 (308490688): histamine receptor H3 [K04151]
- HTR1B (308492252): 5-hydroxytryptamine receptor 1 [K04153]
- HTR1E (308492464): 5-hydroxytryptamine receptor 1 [K04153]
- HTR1A (308499794): 5-hydroxytryptamine receptor 1 [K04153]
- HTR1D (308500534): 5-hydroxytryptamine receptor 1 [K04153]
- HTR1F (308508545): 5-hydroxytryptamine receptor 1 [K04153]
- HTR2A (308496924): 5-hydroxytryptamine receptor 2 [K04157]
- HTR2B (308498734): 5-hydroxytryptamine receptor 2 [K04157]
- HTR5A (308493029): 5-hydroxytryptamine receptor 5 [K04161]
- LOC308498843 (308498843): 5-hydroxytryptamine receptor 5 [K04161]
- HTR6 (308500480): 5-hydroxytryptamine receptor 6 [K04162]
- MC4R (308509655): melanocortin 4 receptor [K04202]
- OPRD1 (308501421): delta-type opioid receptor [K04213]
- OPRM1 (308495854): mu-type opioid receptor [K04215]
- ADORA2A (308492525): adenosine receptor A2a [K04266]
- P2RY2 (308503725): P2Y purinoceptor 2 [K04269]
- P2RY1 (308487193): P2Y purinoceptor 1 [K04270]
- P2RY4 (308495301): P2Y purinoceptor 4 [K04271]
- P2RY12 (308504251): P2Y purinoceptor 12 [K04298]
- PRKACB (308500581): protein kinase A [K04345; EC 2.7.11.11]
- PRKACA (308509116): protein kinase A [K04345; EC 2.7.11.11]
- GNG12 (308500485): guanine nucleotide-binding protein G(I)/G(S)/G(O) subunit gamma-12 [K04347]
- GNG14 (308509632): guanine nucleotide-binding protein G(I)/G(S)/G(O) subunit gamma-12 [K04347]
- GNB5 (308497782): guanine nucleotide-binding protein subunit beta-5 [K04539]
- LOC308488620 (308488620): guanine nucleotide-binding protein G(I)/G(S)/G(O) subunit gamma-5 [K04542]
- LOC308506220 (308506220): guanine nucleotide-binding protein G(I)/G(S)/G(O) subunit gamma-5 [K04542]
- LOC308507206 (308507206): guanine nucleotide-binding protein G(I)/G(S)/G(O) subunit gamma-5 [K04542]
- GNG11 (308510369): guanine nucleotide-binding protein G(I)/G(S)/G(O) subunit gamma-11 [K04546]
- GRM5 (308504368): metabotropic glutamate receptor 5 [K04604]
- GRM3 (308510283): metabotropic glutamate receptor 3 [K04606]
- GRM6 (308491958): metabotropic glutamate receptor 6 [K04608]
- LOC308490892 (308490892): guanine nucleotide-binding protein G(s) subunit alpha [K04632]
- LOC308490893 (308490893): guanine nucleotide-binding protein G(s) subunit alpha [K04632]
- GNAL (308509713): guanine nucleotide-binding protein G(olf) subunit alpha [K04633]
- LOC308504853 (308504853): guanine nucleotide-binding protein G(q) subunit alpha [K04634]
- GNA11 (308508619): guanine nucleotide-binding protein subunit alpha-11 [K04635]
- CHRNA7 (308494069): nicotinic acetylcholine receptor alpha-7 [K04809]
- HTR3B (308503467): 5-hydroxytryptamine receptor 3 [K04819]
- HTR3A (308503520): 5-hydroxytryptamine receptor 3 [K04819]
- LOC308508304 (308508304): 5-hydroxytryptamine receptor 3 [K04819]
- SLC6A2 (308490540): solute carrier family 6 (neurotransmitter transporter, noradrenalin) member 2 [K05035]
- SLC6A3 (308499910): solute carrier family 6 (neurotransmitter transporter, dopamine) member 3 [K05036]
- SLC6A9 (308500450): solute carrier family 6 (neurotransmitter transporter, glycine) member 5/9 [K05038]
- SLC6A5 (308503198): solute carrier family 6 (neurotransmitter transporter, glycine) member 5/9 [K05038]
- GABRA6 (308491518): gamma-aminobutyric acid receptor subunit alpha [K05175]
- GABRA1 (308491914): gamma-aminobutyric acid receptor subunit alpha [K05175]
- GABRA5 (308494164): gamma-aminobutyric acid receptor subunit alpha [K05175]
- GABRA3 (308494954): gamma-aminobutyric acid receptor subunit alpha [K05175]
- GABRA4 (308503188): gamma-aminobutyric acid receptor subunit alpha [K05175]
- GABRB2 (308491912): gamma-aminobutyric acid receptor subunit beta [K05181]
- GABRB3 (308494027): gamma-aminobutyric acid receptor subunit beta [K05181]
- GABRB1 (308499373): gamma-aminobutyric acid receptor subunit beta [K05181]
- GABRD (308501036): gamma-aminobutyric acid receptor subunit delta [K05184]
- GABRE (308494589): gamma-aminobutyric acid receptor subunit epsilon [K05185]
- GABRG2 (308491915): gamma-aminobutyric acid receptor subunit gamma [K05186]
- GABRG3 (308493968): gamma-aminobutyric acid receptor subunit gamma [K05186]
- GABRG1 (308496781): gamma-aminobutyric acid receptor subunit gamma [K05186]
- GABRP (308491897): gamma-aminobutyric acid receptor subunit pi [K05189]
- GABRQ (308494754): gamma-aminobutyric acid receptor subunit theta [K05192]
- GLRA3 (308508662): glycine receptor alpha-3 [K05195]
- GRIA2 (308509596): glutamate receptor 2 [K05198]
- GRIA3 (308494363): glutamate receptor 3 [K05199]
- GRIA4 (308503123): glutamate receptor 4 [K05200]
- GRIK1 (308506974): glutamate receptor, ionotropic kainate 1 [K05201]
- GRIK3 (308500443): glutamate receptor, ionotropic kainate 3 [K05203]
- GRIK4 (308492255): glutamate receptor, ionotropic kainate 4 [K05204]
- GRIK5 (308489549): glutamate receptor, ionotropic kainate 5 [K05205]
- GRIN2A (308493760): glutamate receptor ionotropic, NMDA 2A [K05209]
- GRIN2C (308488796): glutamate receptor ionotropic, NMDA 2C [K05211]
- GRIN2D (308490482): glutamate receptor ionotropic, NMDA 2D [K05212]
- P2RX2 (308492356): P2X purinoceptor 2 [K05216]
- P2RX3 (308504344): P2X purinoceptor 3 [K05217]
- P2RX4 (308492163): P2X purinoceptor 4 [K05218]
- P2RX5 (308488414): P2X purinoceptor 5 [K05219]
- P2RX6 (308492398): P2X purinoceptor 6 [K05221]
- POMC (308506191): proopiomelanocortin [K05228]
- AGRP (308489608): agouti related protein [K05231]
- SLC1A7 (308501099): solute carrier family 1 (glutamate transporter), member 7 [K05618]
- PLCB4 (308490811): phosphatidylinositol phospholipase C, beta [K05858; EC 3.1.4.11]
- PLCB1 (308491341): phosphatidylinositol phospholipase C, beta [K05858; EC 3.1.4.11]
- PLCB2 (308497538): phosphatidylinositol phospholipase C, beta [K05858; EC 3.1.4.11]
- PLCB3 (308504243): phosphatidylinositol phospholipase C, beta [K05858; EC 3.1.4.11]
- ADCY1 (308510581): adenylate cyclase 1 [K08041; EC 4.6.1.1]
- ADCY2 (308500075): adenylate cyclase 2 [K08042; EC 4.6.1.1]
- ADCY3 (308506087): adenylate cyclase 3 [K08043; EC 4.6.1.1]
- ADCY4 (308497683): adenylate cyclase 4 [K08044; EC 4.6.1.1]
- ADCY5 (308487676): adenylate cyclase 5 [K08045; EC 4.6.1.1]
- SLC32A1 (308491315): solute carrier family 32 (vesicular inhibitory amino acid transporter) [K15015]
- PRKCB (308493456): classical protein kinase C beta type [K19662; EC 2.7.11.13]
- PRKCG (308490169): classical protein kinase C gamma type [K19663; EC 2.7.11.13]

Name of this pathway: Neuroactive ligand signaling - Rhinolophus hipposideros (lesser horseshoe bat)
KEGG pathway rhii04082
Class: Environmental Information Processing > Signaling molecules and interaction
